EMBL GEMs Maribacter thermophilus HT7 2: Nucleotides and nucleic acids
Organism: Maribacter thermophilus HT7 2
3 reactions and 2 genes.
The model file names no subsystems; reactions are grouped by the subsystem or pathway that their identifiers have in BiGG, VMH, KEGG or MetaCyc, so a group may be only a fragment of its pathway.

- ATP + Deoxycytidine => ADP + DCMP + H+ in the cytosol. Deoxycytidine kinase (EC 2.7.1.145, 2.7.1.213, 2.7.1.74), encoded by WP_047247592.1.
- ATP + Deoxyinosine => ADP + DIMP in the cytosol. Deoxyinosine kinase, encoded by WP_047246329.1.
- 2 H2O + O2 + Urate => Allantoin + CO2 + Hydrogen peroxide in the cytosol. Uricase (EC 1.7.3.3), no gene assigned.

Genes: WP_047247592.1, WP_047246329.1